Organism: Mycetocola tolaasinivorans. Proteins placed by automatic annotation (unreviewed entries).

Sub-pathway: UDP-N-acetyl-alpha-D-glucosamine from N-acetyl-alpha-D-glucosamine 1-phosphate
Step 1 of 1: UDP-N-acetylglucosamine diphosphorylase (EC 2.7.7.23); glucosamine-1-phosphate N-acetyltransferase (EC 2.3.1.157). Genes: glmU (D9V32_14275, A0A3L7A276)
  N-acetyl-alpha-D-glucosamine 1-phosphate + UTP + H(+) = UDP-N-acetyl-alpha-D-glucosamine + diphosphate [RHEA:13509]
  alpha-D-glucosamine 1-phosphate + acetyl-CoA = N-acetyl-alpha-D-glucosamine 1-phosphate + CoA + H(+) [RHEA:13725]

Pathway: UDP-N-acetyl-alpha-D-glucosamine biosynthesis (nucleotide-sugar biosynthesis) in Mycetocola tolaasinivorans.
